Pathway: Aminobenzoate degradation - Hyphomicrobium sp. MC1
KEGG pathway hmc00627
Organism: Hyphomicrobium sp. MC1 (Prokaryotes > Bacteria > Alphaproteobacteria > Hyphomicrobium)
Derived from the reference map by orthology, which does not show that the pathway is active here.
Class: Metabolism > Xenobiotics biodegradation and metabolism

## Reactions
- Vanillate => 3,4-Dihydroxybenzoate. Vanillate + Oxygen + NADH + H+ <=> 3,4-Dihydroxybenzoate + NAD+ + H2O + Formaldehyde (R05274, EC 1.14.13.82). Catalysed by vanillate monooxygenase ferredoxin subunit: vanB (HYPMC_3444).
- Phenol => 4-Hydroxybenzoate. 4-Hydroxybenzoate <=> Phenol + CO2 (R01238, EC 4.1.1.61). Catalysed by flavin prenyltransferase: ubiX (HYPMC_0267), ubiX (HYPMC_3365).
- Nitrobenzene => Catechol. Nitrobenzene + Oxygen + NADH + H+ <=> Catechol + Nitrite + NAD+ (R07706, EC 1.14.12.23). Catalysed by naphthalene 1,2-dioxygenase ferredoxin reductase component: HYPMC_3092.
- Benzonitrile => Benzoate. Benzonitrile + 2 H2O <=> Benzoate + Ammonia (R05591, EC 3.5.5.1). Catalysed by nitrilase: HYPMC_3916, HYPMC_3034.
- Benzamide => Benzoate. Benzamide + H2O <=> Benzoate + Ammonia (R05590, EC 3.5.1.4). Catalysed by amidase: amiE (HYPMC_3571), mcaA (HYPMC_0231).
- Gallate => 1,2,3-Trihydroxybenzene. Gallate <=> 1,2,3-Trihydroxybenzene + CO2 (R03247, EC 4.1.1.59). Catalysed by gallate decarboxylase subunit C: ubiD_R (HYPMC_3361).
